Organism: Medicago truncatula. Proteins placed by automatic annotation (unreviewed entries).

Sub-pathway: L-homocysteine from S-adenosyl-L-homocysteine
Step 1 of 1: adenosylhomocysteinase (EC 3.13.2.1). Genes: MTR_3g084340 (Q84RD8), MTR_8g083090 (Q84RD9)
  S-adenosyl-L-homocysteine + H2O = L-homocysteine + adenosine [RHEA:21708]

Pathway: L-homocysteine biosynthesis (amino-acid biosynthesis) in Medicago truncatula.
